Organism: Nitrosomonas cryotolerans ATCC 49181. Proteins placed by automatic annotation (unreviewed entries).

Member: glucosamine-1-phosphate N-acetyltransferase (EC 2.3.1.157); UDP-N-acetylglucosamine diphosphorylase (EC 2.7.7.23). Genes: glmU (SAMN02743940_0247, A0A1N6FGV4)
  alpha-D-glucosamine 1-phosphate + acetyl-CoA = N-acetyl-alpha-D-glucosamine 1-phosphate + CoA + H(+) [RHEA:13725]
  N-acetyl-alpha-D-glucosamine 1-phosphate + UTP + H(+) = UDP-N-acetyl-alpha-D-glucosamine + diphosphate [RHEA:13509]

Pathway: LPS lipid A biosynthesis (bacterial outer membrane biogenesis) in Nitrosomonas cryotolerans ATCC 49181.
